(S)-3-hydroxy-3-methylglutaryl-CoA degradation in Mucor plumbeus

Class: Metabolic intermediate metabolism. Proteins placed by automatic annotation (unreviewed entries).

Sub-pathway: acetoacetate from (S)-3-hydroxy-3-methylglutaryl-CoA
Step 1 of 1: hydroxymethylglutaryl-CoA lyase (EC 4.1.3.4). Genes: INT46_008913 (A0A8H7UL50)
  (3S)-3-hydroxy-3-methylglutaryl-CoA = acetoacetate + acetyl-CoA [RHEA:24404]
